L-proline biosynthesis in Cottoperca gobio

Class: Amino-acid biosynthesis. Proteins placed by automatic annotation (unreviewed entries).

Sub-pathway: L-glutamate 5-semialdehyde from L-glutamate
Step 2 of 2: glutamate-5-semialdehyde dehydrogenase (EC 1.2.1.41); glutamate 5-kinase (EC 2.7.2.11). Genes: LOC115019754 (A0A6J2R4U5), aldh18a1 (A0A6J2RU82)
  L-glutamate 5-semialdehyde + phosphate + NADP(+) = L-glutamyl 5-phosphate + NADPH + H(+) [RHEA:19541]
  L-glutamate + ATP = L-glutamyl 5-phosphate + ADP [RHEA:14877]

Sub-pathway: L-glutamate 5-semialdehyde from L-ornithine
Step 1 of 1: ornithine aminotransferase (EC 2.6.1.13). Genes: oat (A0A6J2RPS1)
  a 2-oxocarboxylate + L-ornithine = L-glutamate 5-semialdehyde + an L-alpha-amino acid [RHEA:13877]
  L-ornithine + 2-oxoglutarate = L-glutamate 5-semialdehyde + L-glutamate [RHEA:25160]

Sub-pathway: L-proline from L-glutamate 5-semialdehyde
Step 1 of 1: pyrroline-5-carboxylate reductase (EC 1.5.1.2). Genes: pycr3 (A0A6J2PJB2), pycr1a (A0A6J2Q4P4)
  L-proline + NAD(+) = (S)-1-pyrroline-5-carboxylate + NADH + 2 H(+) [RHEA:14105]
  L-proline + NADP(+) = (S)-1-pyrroline-5-carboxylate + NADPH + 2 H(+) [RHEA:14109]
Step 1 of 1: pyrroline-5-carboxylate reductase (EC 1.5.1.2). Genes: pycr3 (A0A6J2PKF6), pycr1b (A0A6J2QNZ1)
  L-proline + NADP(+) = (S)-1-pyrroline-5-carboxylate + NADPH + 2 H(+) [RHEA:14109]
  L-proline + NAD(+) = (S)-1-pyrroline-5-carboxylate + NADH + 2 H(+) [RHEA:14105]
